Pathway: Degradation of flavonoids - Tunicatimonas pelagia
KEGG pathway tpel00946
Organism: Tunicatimonas pelagia (Prokaryotes > Bacteria > Bacteroidota > Tunicatimonas)
Derived from the reference map by orthology, which does not show that the pathway is active here.
Class: Metabolism > Biosynthesis of other secondary metabolites

Reactions:
- Daidzin => Daidzein. Daidzin + H2O <=> Daidzein + beta-D-Glucose (R13051, EC 3.2.1.21). Catalysed by beta-glucosidase: bglX (P0M28_01680), bglX (P0M28_04390); beta-glucosidase: P0M28_26705.
- Genistin => Genistein. Genistin + H2O <=> Genistein + beta-D-Glucose (R13052, EC 3.2.1.21). Catalysed by beta-glucosidase: bglX; beta-glucosidase: P0M28_26705.
- Rutin => Isoquercitrin. Rutin + H2O <=> Isoquercitrin + beta-L-Rhamnose (R13063, EC 3.2.1.40). Catalysed by alpha-L-rhamnosidase: P0M28_17090.
- Isoquercitrin => Quercetin. Isoquercitrin + H2O <=> Quercetin + beta-D-Glucose (R13065, EC 3.2.1.21). Catalysed by beta-glucosidase: bglX; beta-glucosidase: P0M28_26705.
- Naringin => Naringenin 7-O-beta-D-glucoside. Naringin + H2O <=> Naringenin 7-O-beta-D-glucoside + beta-L-Rhamnose (R13064, EC 3.2.1.40). Catalysed by alpha-L-rhamnosidase: P0M28_17090.
- Naringenin 7-O-beta-D-glucoside => Naringenin. Naringenin 7-O-beta-D-glucoside + H2O <=> Naringenin + beta-D-Glucose (R13081, EC 3.2.1.21). Catalysed by beta-glucosidase: bglX; beta-glucosidase: P0M28_26705.
